Pathway: Quorum sensing - Moraxella haemolytica
KEGG pathway mhac02024
Organism: Moraxella haemolytica (Prokaryotes > Bacteria > other Gammaproteobacteria > Moraxella)
Derived from the reference map by orthology, which does not show that the pathway is active here.
Class: Cellular Processes > Cellular community - prokaryotes

Interactions and regulation (reference wiring, genes placed by orthology):
  Key: -> activation, -| inhibition, => induced expression, =| repressed expression, --- binding, -+- dissociation, ..> indirect effect, -/- lost interaction, ... state change.
  Succinate semialdehyde -| LU276_01500 [blcR]

Genes:
  hfq (LU276_04350): RNA chaperone Hfq [K03666]
  LU276_01210: chorismate-binding protein [K01657; EC 4.1.3.27]
  LU276_05730: aminodeoxychorismate/anthranilate synthase component II [K01658; EC 4.1.3.27]
  LU276_05985: 3-deoxy-7-phosphoheptulonate synthase [K01626; EC 2.5.1.54]
  LU276_01500: IclR family transcriptional regulator [K20539]
  LU276_02395: AMP-binding protein [K01897; EC 6.2.1.3]
  LU276_07965: transcriptional repressor [K09823]
  ribA (LU276_06950): GTP cyclohydrolase II [K01497; EC 3.5.4.25]
  ribD (LU276_09880): bifunctional diaminohydroxyphosphoribosylaminopyrimidine deaminase/5-amino-6-(5-phosphoribosylamino)uracil reductase RibD [K11752; EC 3.5.4.26, 1.1.1.193]
  LU276_05365: efflux transporter outer membrane subunit [K18139]
  LU276_04935: ABC transporter substrate-binding protein [K15580]
  LU276_04940: ABC transporter substrate-binding protein [K15580]
  oppB (LU276_04930): oligopeptide ABC transporter permease OppB [K15581]
  oppC (LU276_04925): oligopeptide ABC transporter permease OppC [K15582]
  LU276_04920: dipeptide ABC transporter ATP-binding protein [K10823]
  yidC (LU276_09895): membrane protein insertase YidC [K03217]
  secE (LU276_01280): preprotein translocase subunit SecE [K03073]
  secG (LU276_08985): preprotein translocase subunit SecG [K03075]
  secY (LU276_01650): preprotein translocase subunit SecY [K03076]
  yajC (LU276_04800): preprotein translocase subunit YajC [K03210]
  secA (LU276_00995): preprotein translocase subunit SecA [K03070; EC 7.4.2.8]
  ftsY (LU276_04400): signal recognition particle-docking protein FtsY [K03110]
  secB (LU276_02985): protein-export chaperone SecB [K03071]
  ffh (LU276_05460): signal recognition particle protein [K03106; EC 3.6.5.4]
